Tetrahydrofolate interconversion in Gibbsiella quercinecans

Class: One-carbon metabolism. Proteins placed by automatic annotation (unreviewed entries).

Member: glycine hydroxymethyltransferase (EC 2.1.2.1). Genes: glyA (AWC35_03385, A0A250AWW3), glyA (AWC35_17580, A0A250B4I8)
  (6R)-5,10-methylene-5,6,7,8-tetrahydrofolate + glycine + H2O = (6S)-5,6,7,8-tetrahydrofolate + L-serine [RHEA:15481]
Member: methylenetetrahydrofolate reductase (NADH) (EC 1.5.1.54); methylenetetrahydrofolate reductase [NAD(P)H] (EC 1.5.1.20). Genes: metF (AWC35_12195, A0A250B1J8)
  (6S)-5-methyl-5,6,7,8-tetrahydrofolate + NAD(+) = (6R)-5,10-methylene-5,6,7,8-tetrahydrofolate + NADH + H(+) [RHEA:19821]
Member: methenyltetrahydrofolate cyclohydrolase (EC 3.5.4.9); methylenetetrahydrofolate dehydrogenase (NADP(+)) (EC 1.5.1.5). Genes: folD (AWC35_06055, A0A250AY78)
  (6R)-5,10-methenyltetrahydrofolate + H2O = (6R)-10-formyltetrahydrofolate + H(+) [RHEA:23700]
  (6R)-5,10-methylene-5,6,7,8-tetrahydrofolate + NADP(+) = (6R)-5,10-methenyltetrahydrofolate + NADPH [RHEA:22812]
